N-acetylneuraminate degradation in Papio anubis

Class: Amino-sugar metabolism. Proteins placed by automatic annotation (unreviewed entries).

Sub-pathway: D-fructose 6-phosphate from N-acetylneuraminate
Step 4 of 5: N-acetylglucosamine-6-phosphate deacetylase (EC 3.5.1.25). Genes: ENSPANG00000021239.3 (A0A096NL66)
  N-acetyl-D-glucosamine 6-phosphate + H2O = D-glucosamine 6-phosphate + acetate [RHEA:22936]

Not placed at a step:
Member: N-acylglucosamine 2-epimerase (EC 5.1.3.8). Genes: ENSPANG00000008961.3 (A0A096ML31)
  an N-acyl-D-glucosamine = an N-acyl-D-mannosamine [RHEA:19033]
